O2/CO2 exchange in erythrocytes

Organism: Danio rerio
Source: Reactome R-DRE-1480926; GO: bicarbonate transport (GO:0015701)

Inferred computationally, by protein orthology, from the curated human pathway; names of forms and residue numbers follow that pathway's proteins.

References, PMID: 9050246, 17573207, 15491402, 10747205, 16679072, 19879980

Part of: Transport of small molecules
Child pathways:
- Erythrocytes take up carbon dioxide and release oxygen
- Erythrocytes take up oxygen and release carbon dioxide

Participating genes (sub-pathways included) (5): aqp1a.1, ca4a, cahz, rhag, slc4a1b